Organism: Miscanthus sinensis
Source: MapMan bin assignment (PLAZA 5.0)

Genes assigned to this bin (124):
Misin01G032500 Misin01G037200 Misin01G055800 Misin01G056100 Misin01G071200 Misin01G081400 Misin01G102600 Misin01G122200 Misin01G188800 Misin01G372200 Misin02G018900 Misin02G040600 Misin02G040900 Misin02G054200 Misin02G073300 Misin02G090100 Misin02G110700 Misin02G230300 Misin02G341900 Misin02G362500 Misin03G001800 Misin03G009300 Misin03G030500 Misin03G201600 Misin03G278000
Misin03G366800 Misin04G005400 Misin04G208300 Misin04G245900 Misin04G300400 Misin04G325800 Misin04G357300 Misin04G396700 Misin04G397500 Misin04G402100 Misin05G079200 Misin05G123700 Misin05G199300 Misin05G205600 Misin05G282500 Misin05G305900 Misin05G320700 Misin05G388600 Misin05G388700 Misin05G388800 Misin05G392800 Misin05G393200 Misin06G088100 Misin06G106500 Misin06G195400
Misin06G273800 Misin06G296300 Misin06G297200 Misin06G312100 Misin06G397600 Misin06G397700 Misin06G397900 Misin06G402100 Misin07G023300 Misin07G080100 Misin07G193300 Misin07G275200 Misin07G492300 Misin08G022600 Misin08G282700 Misin09G010800 Misin09G012800 Misin09G016900 Misin09G056900 Misin10G014700 Misin10G015100 Misin10G031500 Misin10G033200 Misin10G045000 Misin11G007100
Misin11G125900 Misin12G015900 Misin12G132600 Misin12G192600 Misin13G102500 Misin13G145900 Misin13G148200 Misin13G198100 Misin13G198200 Misin14G012500 Misin14G020900 Misin14G062000 Misin14G070500 Misin14G071500 Misin15G003900 Misin15G025700 Misin15G064500 Misin15G088000 Misin15G110300 Misin15G169800 Misin16G092200 Misin16G103600 Misin16G116900 Misin16G169000 Misin16G181600
Misin16G181700 Misin16G183400 Misin16G243700 Misin16G259500 Misin16G259900 Misin17G116300 Misin17G116400 Misin17G125700 Misin17G175800 Misin17G181600 Misin17G183800 Misin17G253300 Misin18G188100 Misin19G059600 Misin19G180800 MisinT016200 MisinT107700 MisinT118500 MisinT306400 MisinT327500 MisinT454300 MisinT470300 MisinT505700 MisinT517700

MapMan bin: Multi-process regulation > calcium-dependent signalling > calcium sensor (CML)
Identifier: 27.7.2
Parent bin: Multi-process regulation > calcium-dependent signalling
